A KEGG organism pathway
Organism: Mesoplasma lactucae (Prokaryotes > Bacteria > Mycoplasmatota > Mesoplasma)
Genes are placed on KEGG's reference pathway by orthology. The organism may not use every step.

Reaction sequence 1 (genes listed for only part of it)
Step 1: alpha-D-Glucose => alpha-D-Glucose 6-phosphate. ATP + alpha-D-Glucose <=> ADP + alpha-D-Glucose 6-phosphate (R01786, EC 2.7.1.2). Catalysed by glucokinase: CP520_01360.
Step 2: alpha-D-Glucose 6-phosphate <=> D-Glucose 1-phosphate. D-Glucose 1-phosphate <=> alpha-D-Glucose 6-phosphate (R00959, EC 5.4.2.2). Catalysed by phosphoglucomutase: CP520_00390.
Step 3: D-Glucose 1-phosphate <=> UDP-glucose. Reaction R00289. No gene is listed for this step.

Further reactions
  D-Glucosamine 6-phosphate => D-Fructose 6-phosphate. D-Glucosamine 6-phosphate + H2O <=> D-Fructose 6-phosphate + Ammonia (R00765, EC 3.5.99.6). Catalysed by glucosamine-6-phosphate deaminase: nagB (CP520_02430).
  N-Acetyl-D-glucosamine 6-phosphate => D-Glucosamine 6-phosphate. N-Acetyl-D-glucosamine 6-phosphate + H2O <=> D-Glucosamine 6-phosphate + Acetate (R02059, EC 3.5.1.25). Catalysed by N-acetylglucosamine-6-phosphate deacetylase: nagA (CP520_01435).
  alpha-D-Glucose 6-phosphate <=> beta-D-Fructose 6-phosphate (R02740, EC 5.3.1.9). Catalysed by glucose-6-phosphate isomerase: CP520_01955.
  alpha-D-Glucose 6-phosphate <=> D-Fructose 6-phosphate (R13199, EC 5.3.1.9). Catalysed by glucose-6-phosphate isomerase: CP520_01955.
  D-Fructose => D-Fructose 6-phosphate. ATP + D-Fructose <=> ADP + D-Fructose 6-phosphate (R00760, EC 2.7.1.4). Catalysed by fructokinase: CP520_02155.
  D-Glucose => alpha-D-Glucose 6-phosphate. Protein N(pi)-phospho-L-histidine + D-Glucose <=> Protein histidine + alpha-D-Glucose 6-phosphate (R02738, EC 2.7.1.199). Catalysed by glucose PTS system EIICB or EIICBA component: CP520_01410.

Name of this pathway: Amino sugar and nucleotide sugar metabolism - Mesoplasma lactucae
KEGG pathway mlac00520
Class: Metabolism > Glycan biosynthesis and metabolism
